A KEGG organism pathway
Organism: Salinimonas iocasae (Prokaryotes > Bacteria > other Gammaproteobacteria > Salinimonas)
The steps and any description are KEGG's general ones. This genome's genes are matched to them by orthology.

[Reaction sequence 1]
1. L-Aspartate => 4-Phospho-L-aspartate. ATP + L-Aspartate <=> ADP + 4-Phospho-L-aspartate (R00480, EC 2.7.2.4). Catalysed by aspartate kinase: lysC (FBQ74_14135); bifunctional aspartokinase / homoserine dehydrogenase 1: thrA (FBQ74_04210).
2. 4-Phospho-L-aspartate => L-Aspartate 4-semialdehyde. L-Aspartate 4-semialdehyde + Orthophosphate + NADP+ <=> 4-Phospho-L-aspartate + NADPH + H+ (R02291, EC 1.2.1.11). Catalysed by aspartate-semialdehyde dehydrogenase: FBQ74_06520, asd (FBQ74_06695).
3. L-Aspartate 4-semialdehyde <=> L-Homoserine. L-Homoserine + NAD+ <=> L-Aspartate 4-semialdehyde + NADH + H+ (R01773, EC 1.1.1.3). Catalysed by bifunctional aspartokinase / homoserine dehydrogenase 1: thrA. Alternatively: L-Homoserine + NADP+ <=> L-Aspartate 4-semialdehyde + NADPH + H+ (R01775, EC 1.1.1.3). Catalysed by bifunctional aspartokinase / homoserine dehydrogenase 1: thrA.
4. L-Homoserine => O-Phospho-L-homoserine. ATP + L-Homoserine <=> ADP + O-Phospho-L-homoserine (R01771, EC 2.7.1.39). Catalysed by homoserine kinase: thrB (FBQ74_04215).
5. O-Phospho-L-homoserine => L-Threonine. O-Phospho-L-homoserine + H2O <=> L-Threonine + Orthophosphate (R01466, EC 4.2.3.1). Catalysed by threonine synthase: thrC (FBQ74_04220).

[Reaction sequence 2]
1. 3-Phospho-D-glycerate <=> 3-Phosphonooxypyruvate. 3-Phospho-D-glycerate + NAD+ <=> 3-Phosphonooxypyruvate + NADH + H+ (R01513, EC 1.1.1.95). Catalysed by D-3-phosphoglycerate dehydrogenase / 2-oxoglutarate reductase: serA (FBQ74_04585).
2. 3-Phosphonooxypyruvate <=> O-Phospho-L-serine. O-Phospho-L-serine + 2-Oxoglutarate <=> 3-Phosphonooxypyruvate + L-Glutamate (R04173, EC 2.6.1.52). Catalysed by phosphoserine aminotransferase: serC (FBQ74_07835).
3. O-Phospho-L-serine => L-Serine. O-Phospho-L-serine + H2O <=> L-Serine + Orthophosphate (R00582, EC 3.1.3.3). Catalysed by phosphoserine phosphatase: serB (FBQ74_05825).

[Reaction sequence 3]
1. Choline => Betaine aldehyde. Choline + Acceptor <=> Betaine aldehyde + Reduced acceptor (R01025, EC 1.1.99.1). Catalysed by choline dehydrogenase: betA (FBQ74_10545).
2. Betaine aldehyde => Betaine. Betaine aldehyde + NAD+ + H2O <=> Betaine + NADH + 2 H+ (R02565, EC 1.2.1.8). Catalysed by betaine-aldehyde dehydrogenase: betB (FBQ74_10540). Alternatively: Betaine aldehyde + NADP+ + H2O <=> Betaine + NADPH + 2 H+ (R02566, EC 1.2.1.8). Catalysed by betaine-aldehyde dehydrogenase: betB.

[Reaction sequence 4]
1. Glycine + Lipoylprotein <=> [Protein]-S8-aminomethyldihydrolipoyllysine + CO2 (R03425, EC 1.4.4.2). Catalysed by glycine cleavage system P protein (glycine dehydrogenase): gcvP (FBQ74_04660).
2. [Protein]-S8-aminomethyldihydrolipoyllysine + Tetrahydrofolate <=> Dihydrolipoylprotein + 5,10-Methylenetetrahydrofolate + Ammonia (R04125, EC 2.1.2.10). Catalysed by glycine cleavage system T protein (aminomethyltransferase): gcvT (FBQ74_04650).
3. Dihydrolipoylprotein => Lipoylprotein. Dihydrolipoylprotein + NAD+ <=> Lipoylprotein + NADH + H+ (R03815, EC 1.8.1.4). Catalysed by dihydrolipoyl dehydrogenase: lpdA (FBQ74_04535).
4. From the substrate of step 2: Glycine + Tetrahydrofolate => Ammonia + 5,10-Methylenetetrahydrofolate. Glycine + Tetrahydrofolate + NAD+ <=> 5,10-Methylenetetrahydrofolate + Ammonia + CO2 + NADH + H+ (R01221, EC 1.4.1.27). Catalysed by glycine cleavage system P protein (glycine dehydrogenase): gcvP; dihydrolipoyl dehydrogenase: lpdA; glycine cleavage system T protein (aminomethyltransferase): gcvT; glycine cleavage system H protein: gcvH (FBQ74_04655).

[Further reactions]
Glycine <=> L-Serine. 5,10-Methylenetetrahydrofolate + Glycine + H2O <=> Tetrahydrofolate + L-Serine (R00945, EC 2.1.2.1). Catalysed by glycine hydroxymethyltransferase: FBQ74_05855.
L-Serine => Pyruvate. L-Serine <=> Pyruvate + Ammonia (R00220, EC 4.3.1.17, 4.3.1.19). Catalysed by L-serine dehydratase: FBQ74_08405; threonine dehydratase: FBQ74_02830, ilvA (FBQ74_16875).
Glycine <=> L-2-Amino-3-oxobutanoic acid. Acetyl-CoA + Glycine <=> CoA + L-2-Amino-3-oxobutanoic acid (R00371, EC 2.3.1.29). Catalysed by glycine C-acetyltransferase: FBQ74_00325.
Glycine <=> Glyoxylate. Glycine + 2-Oxoglutarate <=> Glyoxylate + L-Glutamate (R00372, EC 2.6.1.44). Catalysed by alanine-glyoxylate transaminase / serine-glyoxylate transaminase / serine-pyruvate transaminase: FBQ74_08335.
L-Threonine => 2-Oxobutanoate. L-Threonine <=> 2-Oxobutanoate + Ammonia (R00996, EC 4.3.1.19). Catalysed by threonine dehydratase: FBQ74_02830, ilvA.
L-Threonine => L-2-Amino-3-oxobutanoic acid. L-Threonine + NAD+ <=> L-2-Amino-3-oxobutanoic acid + NADH + H+ (R01465, EC 1.1.1.103). Catalysed by threonine 3-dehydrogenase: FBQ74_00330.
L-Serine <=> Hydroxypyruvate. L-Serine + Pyruvate <=> Hydroxypyruvate + L-Alanine (R00585, EC 2.6.1.51). Catalysed by alanine-glyoxylate transaminase / serine-glyoxylate transaminase / serine-pyruvate transaminase: FBQ74_08335.
L-Serine <=> Glycine. L-Serine + Glyoxylate <=> Hydroxypyruvate + Glycine (R00588, EC 2.6.1.45). Catalysed by alanine-glyoxylate transaminase / serine-glyoxylate transaminase / serine-pyruvate transaminase: FBQ74_08335.
L-Serine => Phosphatidylserine. CDP-diacylglycerol + L-Serine <=> CMP + Phosphatidylserine (R01800, EC 2.7.8.8). Catalysed by CDP-diacylglycerol---serine O-phosphatidyltransferase: pssA (FBQ74_06015).
L-Serine => L-Tryptophan. L-Serine + Indoleglycerol phosphate <=> L-Tryptophan + D-Glyceraldehyde 3-phosphate + H2O (R02722, EC 4.2.1.20). Catalysed by tryptophan synthase alpha chain: trpA (FBQ74_11160); tryptophan synthase beta chain: trpB (FBQ74_11155).
D-Glycerate <=> Hydroxypyruvate. D-Glycerate + NAD+ <=> Hydroxypyruvate + NADH + H+ (R01388, EC 1.1.1.29). Catalysed by glycerate dehydrogenase: FBQ74_16950.
D-Glycerate => 3-Phospho-D-glycerate. ATP + D-Glycerate <=> ADP + 3-Phospho-D-glycerate (R01514, EC 2.7.1.31). Catalysed by D-glycerate 3-kinase: FBQ74_09165.
2-Phospho-D-glycerate <=> 3-Phospho-D-glycerate (R01518, EC 5.4.2.11). Catalysed by 2,3-bisphosphoglycerate-dependent phosphoglycerate mutase: gpmA (FBQ74_16100).

This pathway is Glycine, serine and threonine metabolism - Salinimonas iocasae.
KEGG pathway salk00260
Class: Metabolism > Amino acid metabolism

[Modules complete in this genome]
Serine biosynthesis, glycerate-3P => serine (M00020)
Threonine biosynthesis, aspartate => homoserine => threonine (M00018)
Betaine biosynthesis, choline => betaine (M00555)
Glycine cleavage system (M00621)
